Mismatch repair - Gymnogyps californianus (California condor)
KEGG pathway gcl03430
Organism: Gymnogyps californianus (California condor) (Eukaryotes > Animals > Birds > Accipitriformes)
Projected from a reference pathway through KEGG orthologs, so not all of it need apply to this organism.
Class: Genetic Information Processing > Replication and repair

[Genes]
* PMS2 (127022449): mismatch repair endonuclease PMS2 [K10858]
* MLH1 (127012964): DNA mismatch repair protein Mlh1 isoform X1 [K08734]
* MSH6 (127015258): DNA mismatch repair protein Msh6 isoform X1 [K08737]
* MSH2 (127014061): DNA mismatch repair protein Msh2 isoform X1 [K08735]
* MSH3 (127027615): DNA mismatch repair protein Msh3 isoform X1 [K08736]
* MLH3 (127016418): DNA mismatch repair protein Mlh3 isoform X1 [K08739]
* RFC1 (127016170): LOW QUALITY PROTEIN: replication factor C subunit 1 [K10754]
* RFC4 (127020134): replication factor C subunit 4 [K10755]
* RFC2 (127024443): replication factor C subunit 2 isoform X1 [K10755]
* RFC3 (127019052): replication factor C subunit 3 [K10756]
* PCNA (127025323): proliferating cell nuclear antigen [K04802]
* EXO1 (127014626): exonuclease 1 isoform X1 [K10746; EC 3.1.-.-]
* RPA1 (127024525): replication protein A 70 kDa DNA-binding subunit isoform X1 [K07466]
* RPA2 (127025171): LOW QUALITY PROTEIN: replication protein A 32 kDa subunit [K10739]
* RPA3 (127012831): replication protein A 14 kDa subunit [K10740]
* POLD3 (127029479): DNA polymerase delta subunit 3 [K03504]
